Organism: Papaver somniferum

Inferred computationally, by protein orthology, from the curated rice pathway; names of forms and residue numbers follow that pathway's proteins.

Steps, following the curated links (steps without a link are placed after those that make their inputs):

Step 1: dihydroxyacetone phosphate <=> D-glyceraldehyde 3-phosphate [plastid]
Equation: DHAP => GA3P
Compartment: plastid stroma
Catalyst: Homologues of triosephosphate isomerase (LOC_OS09G36450.1), triose-phosphate isomerase activity (EC 5.3.1.1)
Where:
  DHAP = glycerone phosphate(2-)
  GA3P = D-glyceraldehyde 3-phosphate(2-)
  Homologues of triosephosphate isomerase (LOC_OS09G36450.1) = any of LOC113288868, LOC113290301
Followed by: step 2

Step 2: D-glyceraldehyde 3-phosphate + NADP+ + orthophosphate <=> 1,3-bisphospho-D-glycerate + NADPH + H+ [plastid]
Equation: GA3P + NADP+ + Pi => 1,3-Bisphospho-D-glycerate + NADPH + H+
Compartment: plastid stroma
Catalyst: GAPDH complex, glyceraldehyde-3-phosphate dehydrogenase (NADP+) (phosphorylating) activity (EC 1.2.1.13)
Where:
  1,3-Bisphospho-D-glycerate = 3-phosphonato-D-glyceroyl phosphate(4-)
  GAPDH complex = complex of 2 Homologues of GAPA (LOC_OS04G38600.1), 2 Homologues of GAPB (LOC_Os03g03720)
  Homologues of GAPA (LOC_OS04G38600.1) = any of LOC113271433, LOC113281293
  Homologues of GAPB (LOC_Os03g03720) = any of LOC113298929, LOC113289632

Step 3: alpha-D-glucose + ATP => alpha-D-glucose 6-phosphate + ADP [plastid]
Equation: Glc + ATP => Glc6P + ADP
Compartment: plastid stroma
Catalyst: Homologues of HXK4, hexokinase activity (EC 2.7.1.1)
Where:
  Glc = alpha-D-glucose
  Glc6P = alpha-D-glucose 6-phosphate(2-)
  Homologues of HXK4 = any of LOC113320791, C5167_000328, LOC113311495, C5167_014037

Genes (10): C5167_000328, C5167_014037, LOC113271433, LOC113281293, LOC113288868, LOC113289632, LOC113290301, LOC113298929, LOC113311495, LOC113320791

Name of the pathway: Plastid glycolysis
Plant Reactome R-PSO-1119424; GO: glycolytic process (GO:0006096)

Parent pathway: Carbohydrate metabolism